L-threonine biosynthesis in Fructobacillus pseudoficulneus

Class: Amino-acid biosynthesis. Proteins placed by automatic annotation (unreviewed entries).

Sub-pathway: L-threonine from L-aspartate
Step 1 of 5: aspartate kinase (EC 2.7.2.4). Genes: FPFC_010930 (A0A3F3GR62)
  L-aspartate + ATP = 4-phospho-L-aspartate + ADP [RHEA:23776]
Step 2 of 5: aspartate-semialdehyde dehydrogenase (EC 1.2.1.11). Genes: asd (FPFC_010890, A0A3F3GR33)
  L-aspartate 4-semialdehyde + phosphate + NADP(+) = 4-phospho-L-aspartate + NADPH + H(+) [RHEA:24284]
Step 3 of 5: homoserine dehydrogenase (EC 1.1.1.3). Genes: FPFC_010910 (A0A3F3H6N7)
  L-homoserine + NADP(+) = L-aspartate 4-semialdehyde + NADPH + H(+) [RHEA:15761]
Step 4 of 5: homoserine kinase (EC 2.7.1.39). Genes: thrB (FPFC_010920, A0A3F3GR39)
  L-homoserine + ATP = O-phospho-L-homoserine + ADP + H(+) [RHEA:13985]
